DTDP-L-rhamnose biosynthesis in Cohnella lubricantis

Class: Carbohydrate biosynthesis. Proteins placed by automatic annotation (unreviewed entries).

Member: dTDP-4-dehydrorhamnose 3,5-epimerase (EC 5.1.3.13). Genes: rfbC (H4Q31_15975, A0A841TFR2)
  dTDP-4-dehydro-6-deoxy-alpha-D-glucose = dTDP-4-dehydro-beta-L-rhamnose [RHEA:16969]
Other members. Genes: H4Q31_16575 (A0A841TF36), rfbD (H4Q31_15985, A0A841TJX7)
